Polar auxin transport

Organism: Echinochloa crus-galli
Source: Plant Reactome R-ECG-8858053; GO: auxin polar transport (GO:0009926)

Inferred computationally, by protein orthology, from the curated rice pathway; names of forms and residue numbers follow that pathway's proteins.

Part of: Auxin transport; Root gravitropism

Steps:

(1) Auxin efflux transport (plasma membrane)
Equation: IAA(-) [cytosol] => IAA(-) [periplasmic space]
Catalyst: (PIN) Auxin efflux transporter [plasma membrane], auxin efflux transmembrane transporter activity
Where:
  IAA(-) = indole-3-acetate
  (PIN) Auxin efflux transporter = any of Homologues of PIN1d, Homologues of PIN2, Homologues of PIN5b, scaffold15.418
  Homologues of PIN1d = any of scaffold96.95, scaffold50.204, scaffold97.94, scaffold124.280, scaffold144.130, scaffold70.129
  Homologues of PIN2 = any of scaffold33.108, scaffold25.577, scaffold92.261
  Homologues of PIN5b = any of scaffold38.161, scaffold54.528, scaffold161.136

Participating genes (13): scaffold124.280, scaffold144.130, scaffold15.418, scaffold161.136, scaffold25.577, scaffold33.108, scaffold38.161, scaffold50.204, scaffold54.528, scaffold70.129, scaffold92.261, scaffold96.95, scaffold97.94